Organism: Rhodoblastus SSC7, genome GCA_013693735.1 (Alphaproteobacteria); 9 of 10 orthologous groups of one pathway present.

- PyrB, Asparta (COG0540; Hte carbamoyltransferase, catalytic subunit): HZY79_12905 (QLP98086.1, 313 aa)
- AllB, Dihydroorotase (COG0044; EC 3.5.2.3): HZY79_14055 (QLP98266.1, 440 aa), HZY79_15210 (QLP98450.1, 441 aa)
  (S)-dihydroorotate + H2O = N-carbamoyl-L-aspartate + H(+)
- PyrD, Dihydroorotate dehydrogenase (COG0167; EC 1.3.5.2): HZY79_01045 (QLP96261.1, 359 aa)
  (S)-dihydroorotate + a quinone = orotate + a quinol
- PyrE, Orotate phosphoribosyltransferase (COG0461; EC 2.4.2.10): HZY79_14090 (QLP98271.1, 192 aa)
  orotidine 5'-phosphate + diphosphate = orotate + 5-phospho-alpha-D-ribose 1-diphosphate
- PyrF, Orotidine-5'-phosphate decarboxylase (COG0284; EC 4.1.1.23): HZY79_02835 (QLP96544.1, 243 aa)
  orotidine 5'-phosphate + H(+) = UMP + CO2
- Adk, Adenylate kinase (COG0563; EC 2.7.4.3): HZY79_13415 (QLP98165.1, 192 aa)
  AMP + ATP = 2 ADP
- PyrH, Uridylate kinase (COG0528; EC 2.7.4.22): HZY79_12570 (QLP98038.1, 239 aa)
  UMP + ATP = UDP + ADP
- Ndk, Nucleoside diphosphate kinase (COG0105; EC 2.7.4.6): HZY79_11370 (QLP97850.1, 140 aa)
  (1) a ribonucleoside 5'-diphosphate + ATP = a ribonucleoside 5'-triphosphate + ADP. (2) a 2'-deoxyribonucleoside 5'-diphosphate + ATP = a 2'-deoxyribonucleoside 5'-triphosphate + ADP
- PyrG, CTP synthase (UTP-ammonia lyase) (COG0504; EC 6.3.4.2): HZY79_11850 (QLP98848.1, 542 aa)
  UTP + L-glutamine + ATP + H2O = CTP + L-glutamate + ADP + phosphate + 2 H(+)
Not found in this genome: PyrC (COG0418)

Pathway or system: Pyrimidine biosynthesis.
